# Sphingolipid metabolism - Roseateles depolymerans
KEGG pathway rdp00600
Organism: Roseateles depolymerans (Prokaryotes > Bacteria > Betaproteobacteria > Roseateles)
Derived from the reference map by orthology, which does not show that the pathway is active here.
Class: Metabolism > Lipid metabolism

Reactions
Digalactosylceramide => Galactosylceramide. Digalactosylceramide + H2O <=> Galactosylceramide + D-Galactose (R04019, EC 3.2.1.22). Catalysed by alpha-galactosidase: RD2015_1133.
Glucosylceramide => N-Acylsphingosine. Glucosylceramide + H2O <=> D-Glucose + N-Acylsphingosine (R01498, EC 3.2.1.45). Catalysed by glucosylceramidase: RD2015_2817.
alpha-D-Galactosyl-(1->4)-beta-D-galactosyl-(1->4)-beta-D-glucosyl-(1<->1)-ceramide => Lactosylceramide. alpha-D-Galactosyl-(1->4)-beta-D-galactosyl-(1->4)-beta-D-glucosyl-(1<->1)-ceramide + H2O <=> D-Galactose + Lactosylceramide (R03618, EC 3.2.1.22). Catalysed by alpha-galactosidase: RD2015_1133.
D-Glucosylsphingosine => Sphingosine. D-Glucosylsphingosine + H2O <=> D-Glucose + Sphingosine (R13178, EC 3.2.1.45). Catalysed by glucosylceramidase: RD2015_2817.

Compounds on the reference map, across all species
L-Serine; Palmitoyl-CoA; N-Acylsphingosine; Sphingosine; Ethanolamine phosphate; Sphingomyelin; Sphinganine; Sphinganine 1-phosphate; Glucosylceramide; Lactosylceramide; Psychosine; Galactosylceramide; 3-Dehydrosphinganine; Ceramide 1-phosphate; D-Glucosylsphingosine; Globoside; Lactosylceramide sulfate; Sphingosyl-phosphocholine; GM3; alpha-D-Galactosyl-(1->4)-beta-D-galactosyl-(1->4)-beta-D-glucosyl-(1<->1)-ceramide; N-Acetyl-D-galactosaminyl-(N-acetylneuraminyl)-D-galactosyl-D-glucosylceramide; D-Galactosyl-N-acetyl-D-galactosaminyl-(N-acetylneuraminyl)-D-galactosyl-D-glucosylceramide; Ceramide 2-aminoethylphosphonate; Ceramide phosphoethanolamine; Sphingosine 1-phosphate; Sulfatide; Digalactosylceramide; Digalactosylceramide sulfate; GM4; GA2; GA1; Dihydroceramide; Phytosphingosine; Phytoceramide; Gangliotriaosylceramide-II3 sulfate

Related pathways
Glycine, serine and threonine metabolism
